Menaquinone biosynthesis in Imperialibacter roseus P4T

Genome GCF_032999765.1 (Bacteroidota); 7 of 12 orthologous groups present.

- MenF, Isochorismate synthase (COG1169; EC 5.4.4.2): RT717_RS08545 (WP_317491319.1, 401 aa)
- MenD, 2-succinyl-5-enolpyruvyl-6-hydroxy-3-cyclohexene-1-carboxylate synthase (COG1165; EC 2.2.1.9): RT717_RS08540 (WP_317491318.1, 561 aa)
- MenH, 2-succinyl-6-hydroxy-2,4-cyclohexadiene-1-carboxylate synthase (COG0596; EC 4.2.99.20): RT717_RS08050 (WP_317491223.1, 328 aa), RT717_RS15685 (WP_317487332.1, 302 aa), RT717_RS16940 (WP_317487570.1, 259 aa), RT717_RS18125 (WP_317487797.1, 268 aa), RT717_RS18920 (WP_317487949.1, 556 aa), RT717_RS21615 (WP_317488435.1, 297 aa), RT717_RS22240 (WP_317488552.1, 259 aa), RT717_RS23595 (WP_317488802.1, 259 aa), RT717_RS25190 (WP_317489098.1, 326 aa), RT717_RS25520 (WP_317489162.1, 253 aa), RT717_RS25540 (WP_317489166.1, 254 aa)
- MenE/FadK, O-succinylbenzoic acid-CoA ligase (COG0318; EC 6.2.1.26): RT717_RS08515 (WP_317491313.1, 358 aa), RT717_RS13655 (WP_317492295.1, 562 aa), RT717_RS15390 (WP_317487274.1, 1082 aa), RT717_RS23180 (WP_317488724.1, 494 aa)
- MenB, 1,4-dihydroxy-2-naphthoyl-CoA synthase (COG0447; EC 4.1.3.36): RT717_RS08535 (WP_317491317.1, 274 aa)
- FadM, 1,4-dihydroxy-2-naphthoyl-CoA hydrolase (COG0824; EC 3.1.2.28): RT717_RS08960 (WP_317491395.1, 172 aa), RT717_RS27375 (WP_317489494.1, 137 aa)
- MenA, 1,4-dihydroxy-2-naphthoate polyprenyltransferase (COG1575; EC 2.5.1.74): RT717_RS05355 (WP_317490704.1, 298 aa)
Not found in this genome: MenC (COG1441), MqnA (COG1427), Add (COG1816), MtnN (COG0775), MqnD (COG2107)
